Cell cycle organisation > cell cycle control > cyclin-dependent regulation > cyclin activities > cyclin (CYCC)
Setaria italica, MapMan bin assignment (PLAZA 5.0)

Identifier: 13.1.1.1.3
Parent bin: Cell cycle organisation > cell cycle control > cyclin-dependent regulation > cyclin activities

Genes assigned to this bin (1):
- Seita.2G263900
